Organism: Acer truncatum
Source: MapMan bin assignment (PLAZA 5.0)

Genes assigned to this bin (1):
- Atru.chr10.1706

MapMan bin: Cellular respiration > tricarboxylic acid cycle > mitochondrial NAD-dependent malate dehydrogenase
Identifier: 2.3.8
Parent bin: Cellular respiration > tricarboxylic acid cycle
